Transport of vitamins, nucleosides, and related molecules

Organism: Mus musculus
Source: Reactome R-MMU-425397

Inferred computationally, by protein orthology, from the curated human pathway; names of forms and residue numbers follow that pathway's proteins.

PMID: 9096318, 10334869, 23506886, 19164095, 14579113, 16981043

Part of: SLC-mediated transmembrane transport
Child pathways:
- Transport of fatty acids
- Transport of nucleosides and free purine and pyrimidine bases across the plasma membrane
- Transport of nucleotide sugars

Steps (the source gives no order):

1. SLC33A1 transports Ac-CoA from cytosol to Golgi lumen
Inputs: Ac-CoA [cytosol]
Outputs: Ac-CoA [Golgi lumen]
Catalysed by: Slc33a1 [Golgi membrane], acetyl-CoA transmembrane transporter activity
Where:
  Ac-CoA = acetyl-CoA(4-)
PMID: 9096318, 19061983

2. Na+-dependent multivitamin transporter
Inputs: vitamins transported by SMVT [extracellular region] + 2 Na+ [extracellular region]
Outputs: 2 Na+ [cytosol] + vitamins transported by SMVT [cytosol]
Catalysed by: SLC5A6:PDZD11 [plasma membrane], sodium-dependent multivitamin transmembrane transporter activity
Where:
  vitamins transported by SMVT = any of Btn, LIPA, PanK
  Btn = biotin
  LIPA = lipoic acid
  PanK = (R)-pantothenate
  SLC5A6:PDZD11 = complex of PDZD11, SLC5A6
PMID: 10334869, 10329687, 21183659

Genes (sub-pathways included) (29): Apod, Arl2, Arl2bp, Lcn12, Lcn9, Pdzd11, Slc25a4, Slc25a5, Slc27a1, Slc27a4, Slc27a6, Slc28a1, Slc28a2, Slc28a3, Slc29a1, Slc29a2, Slc29a3, Slc29a4, Slc33a1, Slc35a1, Slc35a2, Slc35a3, Slc35b2, Slc35b3, Slc35b4, Slc35c1, Slc35d1, Slc35d2, Slc5a6